NAD(+) biosynthesis in Paracoccus tegillarcae

Class: Cofactor biosynthesis. Proteins placed by automatic annotation (unreviewed entries).

Sub-pathway: iminoaspartate from L-aspartate (dehydrogenase route)
Step 1 of 1: aspartate dehydrogenase (EC 1.4.1.21). Genes: nadX (CUV01_02420, A0A2K9ELB9)
  L-aspartate + NADP(+) + H2O = oxaloacetate + NH4(+) + NADPH + H(+) [RHEA:11784]
  L-aspartate + NAD(+) + H2O = oxaloacetate + NH4(+) + NADH + H(+) [RHEA:11788]

Sub-pathway: iminoaspartate from L-aspartate (oxidase route)
Step 1 of 1: L-aspartate oxidase (EC 1.4.3.16). Genes: CUV01_12375 (A0A2K9EXP9)
  L-aspartate + O2 = iminosuccinate + H2O2 [RHEA:25876]

Sub-pathway: nicotinate D-ribonucleotide from nicotinate
Step 1 of 1: nicotinate phosphoribosyltransferase (EC 6.3.4.21). Genes: pncB (CUV01_04255, A0A2K9EWA4)
  5-phospho-alpha-D-ribose 1-diphosphate + nicotinate + ATP + H2O = nicotinate beta-D-ribonucleotide + ADP + phosphate + diphosphate [RHEA:36163]

Sub-pathway: quinolinate from L-kynurenine
Step 2 of 3: kynureninase (EC 3.7.1.3). Genes: kynU (CUV01_10635, A0A2K9EWW1)
  L-kynurenine + H2O = anthranilate + L-alanine + H(+) [RHEA:16813]
  3-hydroxy-L-kynurenine + H2O = 3-hydroxyanthranilate + L-alanine + H(+) [RHEA:25143]
Step 3 of 3: 3-hydroxyanthranilate 3,4-dioxygenase (EC 1.13.11.6). Genes: nbaC (CUV01_02435, A0A2K9EBV7)
  3-hydroxyanthranilate + O2 = (2Z,4Z)-2-amino-3-carboxymuconate 6-semialdehyde [RHEA:17953]

Sub-pathway: quinolinate from iminoaspartate
Step 1 of 1: quinolinate synthase (EC 2.5.1.72). Genes: nadA (CUV01_12380, A0A2K9F859)
  iminosuccinate + dihydroxyacetone phosphate = quinolinate + phosphate + 2 H2O + H(+) [RHEA:25888]

Sub-pathway: nicotinate D-ribonucleotide from quinolinate
Step 1 of 1: nicotinate-nucleotide diphosphorylase (carboxylating) (EC 2.4.2.19). Genes: CUV01_12370 (A0A2K9EGL1)
  nicotinate beta-D-ribonucleotide + CO2 + diphosphate = quinolinate + 5-phospho-alpha-D-ribose 1-diphosphate + 2 H(+) [RHEA:12733]

Sub-pathway: deamido-NAD(+) from nicotinate D-ribonucleotide
Step 1 of 1: nicotinate-nucleotide adenylyltransferase (EC 2.7.7.18). Genes: nadD (CUV01_12695, A0A2K9EL37)
  nicotinate beta-D-ribonucleotide + ATP + H(+) = deamido-NAD(+) + diphosphate [RHEA:22860]

Sub-pathway: NAD(+) from deamido-NAD(+) (L-Gln route)
Step 1 of 1: NAD(+) synthase (glutamine-hydrolyzing) (EC 6.3.5.1). Genes: nadE (CUV01_05340, A0A2K9ED86)
  deamido-NAD(+) + L-glutamine + ATP + H2O = L-glutamate + AMP + diphosphate + NAD(+) + H(+) [RHEA:24384]
